Organism: Thiospirochaeta perfilievii P, genome GCF_008329945.1 (Spirochaetota); 18 of 23 orthologous groups of one pathway present.

- AroGA, 3-deoxy-D-arabino-heptulosonate 7-phosphate (DAHP) synthase (COG2876; EC 2.5.1.54): EW093_RS08970 (WP_149568068.1, 628 aa)
- AroG1, 3-deoxy-D-arabino-heptulosonate 7-phosphate (DAHP) synthase (COG0722; EC 2.5.1.54): EW093_RS01765 (WP_149566741.1, 346 aa)
- AroB, 3-dehydroquinate synthetase (COG0337; EC 4.2.3.4): EW093_RS13560 (WP_149568928.1, 337 aa)
- AroD, 3-dehydroquinate dehydratase (COG0710; EC 4.2.1.10): EW093_RS04205 (WP_149567191.1, 481 aa)
- AroE, Shikimate 5-dehydrogenase (COG0169; EC 1.1.1.25): EW093_RS04205 (WP_149567191.1, 481 aa)
- AroK, Shikimate kinase (COG0703; EC 2.7.1.71): EW093_RS04570 (WP_149567260.1, 173 aa), EW093_RS12295 (WP_149568699.1, 170 aa)
- AroA, 5-enolpyruvylshikimate-3-phosphate synthase (COG0128; EC 2.5.1.19): EW093_RS10495 (WP_149568362.1, 415 aa)
- AroC, Chorismate synthase (COG0082; EC 4.2.3.5): EW093_RS12290 (WP_149568698.1, 352 aa)
- AroH, Chorismate mutase AroH (COG4401; EC 5.4.99.5): EW093_RS14650 (WP_149569121.1, 117 aa)
- PheA2, Prephenate dehydratase (COG0077; EC 4.2.1.51): EW093_RS08970 (WP_149568068.1, 628 aa)
- TyrA, Prephenate dehydrogenase (COG0287; EC 1.3.1.12): EW093_RS13720 (WP_149568960.1, 247 aa)
- TrpE, Anthranilate/para-aminobenzoate synthases component I (COG0147): EW093_RS15235 (WP_149569227.1, 436 aa), EW093_RS15720 (WP_149569303.1, 467 aa)
- PabA, Anthranilate/para-aminobenzoate synthase component II (glutamine amidotransferase) (COG0512): EW093_RS15240 (WP_149569228.1, 189 aa), EW093_RS15725 (WP_149569304.1, 526 aa)
- TrpD, Anthranilate phosphoribosyltransferase glycosyltransferase domain (COG0547; EC 2.4.2.18): EW093_RS15725 (WP_149569304.1, 526 aa)
- TrpF, Phosphoribosylanthranilate isomerase (COG0135; EC 5.3.1.24): EW093_RS15730 (WP_149569305.1, 469 aa)
- TrpC, Indole-3-glycerol phosphate synthase (COG0134; EC 4.1.1.48): EW093_RS15730 (WP_149569305.1, 469 aa)
- TrpA, Tryptophan synthase alpha chain (COG0159; EC 4.2.1.20): EW093_RS15740 (WP_149569307.1, 249 aa)
- TrpB, Tryptophan synthase beta chain (COG0133; EC 4.2.1.20): EW093_RS15735 (WP_149569306.1, 402 aa), EW093_RS16405 (WP_149569433.1, 403 aa)
Not found in this genome: AroG2 (COG3200), AroQ (COG0757), AroK2 (COG1685), PheA (COG1605), TrpB2 (COG1350)

Pathway or system: Aromatic amino acid biosynthesis.
